DUMP biosynthesis in Plasmodium yoelii yoelii

Class: Pyrimidine metabolism. Proteins placed by automatic annotation (unreviewed entries).

Sub-pathway: dUMP from dCTP (dUTP route)
Step 2 of 2: dUTP diphosphatase (EC 3.6.1.23). Genes: PY05536 (Q7RD88)
  dUTP + H2O = dUMP + diphosphate + H(+) [RHEA:10248]
